C5-Branched dibasic acid metabolism - Candidatus Planktophila dulcis
KEGG pathway plak00660
Organism: Candidatus Planktophila dulcis (Prokaryotes > Bacteria > Actinomycetota > Planktophila)
The steps and any description are KEGG's general ones. This genome's genes are matched to them by orthology.
Class: Metabolism > Carbohydrate metabolism

## Isoleucine biosynthesis, pyruvate => 2-oxobutanoate (module M00535, partly present)
1) Pyruvate => (R)-2-Methylmalate. Reaction R07399. No gene is listed for this step.
2) (R)-2-Methylmalate <=> 2-Methylmaleate. (R)-2-Methylmalate <=> 2-Methylmaleate + H2O (R03896, EC 4.2.1.35). Catalysed by 3-isopropylmalate/(R)-2-methylmalate dehydratase large subunit: A1s21155_04375; 3-isopropylmalate/(R)-2-methylmalate dehydratase small subunit: A1s21155_04370.
3) 2-Methylmaleate <=> D-erythro-3-Methylmalate. 2-Methylmaleate + H2O <=> D-erythro-3-Methylmalate (R03898, EC 4.2.1.35). Catalysed by 3-isopropylmalate/(R)-2-methylmalate dehydratase large subunit: A1s21155_04375; 3-isopropylmalate/(R)-2-methylmalate dehydratase small subunit: A1s21155_04370.
4) D-erythro-3-Methylmalate <=> 2-Oxobutanoate. 2-Oxobutanoate + CO2 + NADH + H+ <=> D-erythro-3-Methylmalate + NAD+ (R00994, EC 1.1.1.85). Catalysed by 3-isopropylmalate dehydrogenase: A1s21155_04635.

## Further reactions
- Pyruvate => (S)-2-Acetolactate. (S)-2-Acetolactate + CO2 <=> 2 Pyruvate (R00226, EC 2.2.1.6). Catalysed by acetolactate synthase I/II/III large subunit: A1s21155_04655; acetolactate synthase I/III small subunit: A1s21155_04650.
- Itaconate <=> Itaconyl-CoA. ATP + Itaconate + CoA <=> ADP + Orthophosphate + Itaconyl-CoA (R02404, EC 6.2.1.5). Catalysed by succinyl-CoA synthetase alpha subunit: A1s21155_05370; succinyl-CoA synthetase beta subunit: A1s21155_05375.
